Sulfur metabolism - Rosistilla carotiformis
KEGG pathway rcf00920
Organism: Rosistilla carotiformis (Prokaryotes > Bacteria > Planctomycetota > Rosistilla)
Genes are placed on KEGG's reference pathway by orthology. The organism may not use every step.
Only part of this genome's gene assignments is listed here.
Class: Metabolism > Energy metabolism

Assimilatory sulfate reduction, sulfate => H2S (module M00176, complete in this genome)
(1) Sulfate <=> Adenylyl sulfate. ATP + Sulfate <=> Diphosphate + Adenylyl sulfate (R00529, EC 2.7.7.4). Catalysed by bifunctional enzyme CysN/CysC: cysNC (Poly24_18200); sulfate adenylyltransferase subunit 2: cysD (Poly24_18190).
(2) Adenylyl sulfate => 3'-Phosphoadenylyl sulfate. ATP + Adenylyl sulfate <=> ADP + 3'-Phosphoadenylyl sulfate (R00509, EC 2.7.1.25). Catalysed by adenylylsulfate kinase: cysC (Poly24_40410); bifunctional enzyme CysN/CysC: cysNC.
(3) 3'-Phosphoadenylyl sulfate => Sulfite. Thioredoxin + 3'-Phosphoadenylyl sulfate <=> Thioredoxin disulfide + Sulfite + Adenosine 3',5'-bisphosphate (R02021, EC 1.8.4.8). Catalysed by phosphoadenosine phosphosulfate reductase: cysH (Poly24_11520).
(4) Sulfite <=> Hydrogen sulfide. Hydrogen sulfide + 3 NADP+ + 3 H2O <=> Sulfite + 3 NADPH + 3 H+ (R00858, EC 1.8.1.2). Catalysed by sulfite reductase (NADPH) flavoprotein alpha-component: cysJ (Poly24_37300). Alternatively: Hydrogen sulfide + 6 Oxidized ferredoxin + 3 H2O <=> Sulfite + 6 Reduced ferredoxin + 6 H+ (R00859, EC 1.8.7.1). Catalysed by sulfite reductase (ferredoxin): cysI (Poly24_07570), sir (Poly24_35800).

Cysteine biosynthesis, serine => cysteine (module M00021, complete in this genome)
(1) L-Serine => O-Acetyl-L-serine. L-Serine + Acetyl-CoA <=> O-Acetyl-L-serine + CoA (R00586, EC 2.3.1.30). Catalysed by serine O-acetyltransferase: lacA_1 (Poly24_00320), cysE (Poly24_40370).
(2) O-Acetyl-L-serine + Hydrogen sulfide => L-Cysteine. O-Acetyl-L-serine + Hydrogen sulfide <=> L-Cysteine + Acetate (R00897, EC 2.5.1.47). Catalysed by cysteine synthase: cysK1 (Poly24_13450).

Further reactions
Thiosulfate => Tetrathionate. 2 Thiosulfate + 2 Ferricytochrome c <=> Tetrathionate + 2 Ferrocytochrome c (R00029, EC 1.8.2.2). Catalysed by thiosulfate dehydrogenase: Poly24_21500.
3'-Phosphoadenylyl sulfate => Adenylyl sulfate. 3'-Phosphoadenylyl sulfate + H2O <=> Adenylyl sulfate + Orthophosphate (R00508, EC 3.1.3.7). Catalysed by bifunctional oligoribonuclease and PAP phosphatase NrnA: Poly24_06050.
O-Succinyl-L-homoserine + Hydrogen sulfide => Succinate + L-Homocysteine. O-Succinyl-L-homoserine + Hydrogen sulfide <=> L-Homocysteine + Succinate (R01288, EC 2.5.1.48). Catalysed by cystathionine gamma-synthase: mccB (Poly24_23730), mdeA (Poly24_34400).
Hydrogen sulfide => Polysulfide. n Hydrogen sulfide + n Quinone <=> Polysulfide + n Hydroquinone (R10152, EC 1.8.5.4). Catalysed by sulfide:quinone oxidoreductase: fccB (Poly24_29510).

Modules complete in this genome
Cysteine biosynthesis, serine => cysteine (M00021)
Assimilatory sulfate reduction, sulfate => H2S (M00176)
